Purine metabolism - Hymenobacter cellulosivorans
KEGG pathway hcf00230
Organism: Hymenobacter cellulosivorans (Prokaryotes > Bacteria > Bacteroidota > Hymenobacter)
Derived from the reference map by orthology, which does not show that the pathway is active here.
Class: Metabolism > Nucleotide metabolism

[De novo purine biosynthesis, PRPP + glutamine => IMP (module M00048, complete in this genome)]
(1) 5-Phospho-alpha-D-ribose 1-diphosphate + L-Glutamine => 5-Phosphoribosylamine. 5-Phosphoribosylamine + Diphosphate + L-Glutamate <=> L-Glutamine + 5-Phospho-alpha-D-ribose 1-diphosphate + H2O (R01072, EC 2.4.2.14). Catalysed by amidophosphoribosyltransferase: purF (MUN80_02440).
(2) 5-Phosphoribosylamine => 5'-Phosphoribosylglycinamide. ATP + 5-Phosphoribosylamine + Glycine <=> ADP + Orthophosphate + 5'-Phosphoribosylglycinamide (R04144, EC 6.3.4.13). Catalysed by phosphoribosylamine---glycine ligase: purD (MUN80_02450).
(3) 5'-Phosphoribosylglycinamide => 5'-Phosphoribosyl-N-formylglycinamide. 10-Formyltetrahydrofolate + 5'-Phosphoribosylglycinamide <=> Tetrahydrofolate + 5'-Phosphoribosyl-N-formylglycinamide (R04325, EC 2.1.2.2). Catalysed by phosphoribosylglycinamide formyltransferase 1: purN (MUN80_02445).
(4) 5'-Phosphoribosyl-N-formylglycinamide => 2-(Formamido)-N1-(5'-phosphoribosyl)acetamidine. ATP + 5'-Phosphoribosyl-N-formylglycinamide + L-Glutamine + H2O <=> ADP + Orthophosphate + 2-(Formamido)-N1-(5'-phosphoribosyl)acetamidine + L-Glutamate (R04463, EC 6.3.5.3). Catalysed by phosphoribosylformylglycinamidine synthase subunit PurQ / glutaminase: MUN80_02470; phosphoribosylformylglycinamidine synthase subunit PurSL: MUN80_02475.
(5) 2-(Formamido)-N1-(5'-phosphoribosyl)acetamidine => Aminoimidazole ribotide. ATP + 2-(Formamido)-N1-(5'-phosphoribosyl)acetamidine <=> ADP + Orthophosphate + Aminoimidazole ribotide (R04208, EC 6.3.3.1). Catalysed by phosphoribosylformylglycinamidine cyclo-ligase: MUN80_02430.
(6) Aminoimidazole ribotide => 5-Carboxyamino-1-(5-phospho-D-ribosyl)imidazole. ATP + Aminoimidazole ribotide + HCO3- <=> ADP + Orthophosphate + 5-Carboxyamino-1-(5-phospho-D-ribosyl)imidazole (R07404, EC 6.3.4.18). Catalysed by 5-(carboxyamino)imidazole ribonucleotide synthase: MUN80_13170.
(7) 5-Carboxyamino-1-(5-phospho-D-ribosyl)imidazole <=> 1-(5-Phospho-D-ribosyl)-5-amino-4-imidazolecarboxylate (R07405, EC 5.4.99.18). Catalysed by 5-(carboxyamino)imidazole ribonucleotide mutase: purE (MUN80_11760), purE (MUN80_13165).
(8) 1-(5-Phospho-D-ribosyl)-5-amino-4-imidazolecarboxylate <=> 1-(5'-Phosphoribosyl)-5-amino-4-(N-succinocarboxamide)-imidazole. ATP + 1-(5-Phospho-D-ribosyl)-5-amino-4-imidazolecarboxylate + L-Aspartate <=> ADP + Orthophosphate + 1-(5'-Phosphoribosyl)-5-amino-4-(N-succinocarboxamide)-imidazole (R04591, EC 6.3.2.6). Catalysed by phosphoribosylaminoimidazole-succinocarboxamide synthase: MUN80_02465.
(9) 1-(5'-Phosphoribosyl)-5-amino-4-(N-succinocarboxamide)-imidazole <=> 1-(5'-Phosphoribosyl)-5-amino-4-imidazolecarboxamide. 1-(5'-Phosphoribosyl)-5-amino-4-(N-succinocarboxamide)-imidazole <=> Fumarate + 1-(5'-Phosphoribosyl)-5-amino-4-imidazolecarboxamide (R04559, EC 4.3.2.2). Catalysed by adenylosuccinate lyase: purB (MUN80_23050).
(10) 1-(5'-Phosphoribosyl)-5-amino-4-imidazolecarboxamide => 1-(5'-Phosphoribosyl)-5-formamido-4-imidazolecarboxamide. 10-Formyltetrahydrofolate + 1-(5'-Phosphoribosyl)-5-amino-4-imidazolecarboxamide <=> Tetrahydrofolate + 1-(5'-Phosphoribosyl)-5-formamido-4-imidazolecarboxamide (R04560, EC 2.1.2.3). Catalysed by phosphoribosylaminoimidazolecarboxamide formyltransferase / IMP cyclohydrolase: purH (MUN80_07940).
(11) 1-(5'-Phosphoribosyl)-5-formamido-4-imidazolecarboxamide <=> IMP. IMP + H2O <=> 1-(5'-Phosphoribosyl)-5-formamido-4-imidazolecarboxamide (R01127, EC 3.5.4.10). Catalysed by phosphoribosylaminoimidazolecarboxamide formyltransferase / IMP cyclohydrolase: purH.

[Guanine ribonucleotide biosynthesis, IMP => GDP,GTP (module M00050, complete in this genome)]
(1) IMP => Xanthosine 5'-phosphate. IMP + NAD+ + H2O <=> Xanthosine 5'-phosphate + NADH + H+ (R01130, EC 1.1.1.205). Catalysed by IMP dehydrogenase: guaB (MUN80_00390).
(2) Xanthosine 5'-phosphate => GMP. ATP + Xanthosine 5'-phosphate + Ammonia <=> AMP + Diphosphate + GMP (R01230, EC 6.3.5.2). Catalysed by GMP synthase (glutamine-hydrolysing): guaA (MUN80_14925). Alternatively: ATP + Xanthosine 5'-phosphate + L-Glutamine + H2O <=> AMP + Diphosphate + GMP + L-Glutamate (R01231, EC 6.3.5.2). Catalysed by GMP synthase (glutamine-hydrolysing): guaA.
(3) GMP <=> GDP. ATP + GMP <=> ADP + GDP (R00332, EC 2.7.4.8). Catalysed by guanylate kinase: gmk (MUN80_01125).
(4) GDP <=> GTP. ATP + GDP <=> ADP + GTP (R00330, EC 2.7.4.6). Catalysed by nucleoside-diphosphate kinase: MUN80_08035.

[Adenine ribonucleotide biosynthesis, IMP => ADP,ATP (module M00049, complete in this genome)]
(1) IMP => N6-(1,2-Dicarboxyethyl)-AMP. GTP + IMP + L-Aspartate <=> GDP + Orthophosphate + N6-(1,2-Dicarboxyethyl)-AMP (R01135, EC 6.3.4.4). Catalysed by adenylosuccinate synthase: MUN80_23125.
(2) N6-(1,2-Dicarboxyethyl)-AMP => AMP. N6-(1,2-Dicarboxyethyl)-AMP <=> Fumarate + AMP (R01083, EC 4.3.2.2). Catalysed by adenylosuccinate lyase: purB.
(3) AMP <=> ADP. ATP + AMP <=> 2 ADP (R00127, EC 2.7.4.3). Catalysed by adenylate kinase: MUN80_10635.
(4) ADP <=> ATP. ATP + NDP <=> ADP + Nucleoside triphosphate (R00331, EC 2.7.4.6). Catalysed by nucleoside-diphosphate kinase: MUN80_08035.

[Deoxyribonucleotide biosynthesis, ADP/GDP/CDP/UDP => dATP/dGTP/dCTP/dUTP (module M00053, complete in this genome)]
(1) ADP => dADP. dADP + Thioredoxin disulfide + H2O <=> Thioredoxin + ADP (R02017, EC 1.17.4.1). Catalysed by ribonucleoside-diphosphate reductase alpha chain: MUN80_04245; ribonucleoside-diphosphate reductase beta chain: MUN80_04225.
(2) dADP <=> dATP. ATP + dADP <=> ADP + dATP (R01137, EC 2.7.4.6). Catalysed by nucleoside-diphosphate kinase: MUN80_08035.
(3) New starting compound: GDP => dGDP. dGDP + Thioredoxin disulfide + H2O <=> GDP + Thioredoxin (R02019, EC 1.17.4.1). Catalysed by ribonucleoside-diphosphate reductase alpha chain: MUN80_04245; ribonucleoside-diphosphate reductase beta chain: MUN80_04225.
(4) dGDP <=> dGTP. ATP + dGDP <=> ADP + dGTP (R01857, EC 2.7.4.6). Catalysed by nucleoside-diphosphate kinase: MUN80_08035.
(5) New starting compound: CDP => dCDP. dCDP + Thioredoxin disulfide + H2O <=> Thioredoxin + CDP (R02024, EC 1.17.4.1). Catalysed by ribonucleoside-diphosphate reductase alpha chain: MUN80_04245; ribonucleoside-diphosphate reductase beta chain: MUN80_04225.
(6) dCDP => dCTP. ATP + dCDP <=> ADP + dCTP (R02326, EC 2.7.4.6). Catalysed by nucleoside-diphosphate kinase: MUN80_08035.
(7) New starting compound: UDP => dUDP. dUDP + Thioredoxin disulfide + H2O <=> Thioredoxin + UDP (R02018, EC 1.17.4.1). Catalysed by ribonucleoside-diphosphate reductase alpha chain: MUN80_04245; ribonucleoside-diphosphate reductase beta chain: MUN80_04225.
(8) dUDP => dUTP. ATP + dUDP <=> ADP + dUTP (R02331, EC 2.7.4.6). Catalysed by nucleoside-diphosphate kinase: MUN80_08035.

[Guanine ribonucleotide degradation, GMP => Urate (module M00959, complete in this genome)]
(1) GMP => Guanosine. GMP + H2O <=> Guanosine + Orthophosphate (R01227, EC 3.1.3.5). Catalysed by 5'-nucleotidase: MUN80_24465; 5'/3'-nucleotidase: surE (MUN80_17095).
(2) Guanosine <=> Guanine. Guanosine + Orthophosphate <=> Guanine + alpha-D-Ribose 1-phosphate (R02147, EC 2.4.2.1). Catalysed by purine-nucleoside phosphorylase: MUN80_11905.
(3) Guanine => Xanthine. Guanine + H2O <=> Xanthine + Ammonia (R01676, EC 3.5.4.3). Catalysed by guanine deaminase: MUN80_15090.
(4) Xanthine => Urate. Xanthine + NAD+ + H2O <=> Urate + NADH + H+ (R02103, EC 1.17.1.4). Catalysed by xanthine dehydrogenase YagR molybdenum-binding subunit: MUN80_08485, MUN80_21930; xanthine dehydrogenase YagS FAD-binding subunit: MUN80_08480, MUN80_21935; xanthine dehydrogenase small subunit: MUN80_10395; xanthine dehydrogenase large subunit: MUN80_10390; xanthine dehydrogenase YagT iron-sulfur-binding subunit: MUN80_08475, MUN80_21940.

[Adenine ribonucleotide degradation, AMP => Urate (module M00958, partly present)]
(1) AMP => IMP. Reaction R00181. No gene is listed for this step.
(2) IMP => Inosine. IMP + H2O <=> Inosine + Orthophosphate (R01126, EC 3.1.3.5). Catalysed by 5'-nucleotidase: MUN80_24465; 5'/3'-nucleotidase: surE.
(3) From the substrate of step 1: AMP => Adenosine. AMP + H2O <=> Adenosine + Orthophosphate (R00183, EC 3.1.3.5). Catalysed by 5'-nucleotidase: MUN80_24465; 5'/3'-nucleotidase: surE.
(4) Adenosine => Inosine. Reaction R01560. No gene is listed for this step.
(5) Inosine <=> Hypoxanthine. Inosine + Orthophosphate <=> Hypoxanthine + alpha-D-Ribose 1-phosphate (R01863, EC 2.4.2.1). Catalysed by purine-nucleoside phosphorylase: MUN80_11905.
(6) Hypoxanthine => Xanthine. Hypoxanthine + NAD+ + H2O <=> Xanthine + NADH + H+ (R01768, EC 1.17.1.4). Catalysed by xanthine dehydrogenase YagR molybdenum-binding subunit: MUN80_08485, MUN80_21930; xanthine dehydrogenase YagS FAD-binding subunit: MUN80_08480, MUN80_21935; xanthine dehydrogenase small subunit: MUN80_10395; xanthine dehydrogenase large subunit: MUN80_10390; xanthine dehydrogenase YagT iron-sulfur-binding subunit: MUN80_08475, MUN80_21940.
(7) Xanthine => Urate. Reaction R02103 (MUN80_08485, MUN80_21930, MUN80_08480, MUN80_21935, MUN80_10395, MUN80_10390, MUN80_08475, MUN80_21940), as in step 4 of module M00959.

[Purine degradation, xanthine => urea (module M00546, partly present)]
(1) Xanthine => Urate. Reaction R02103 (MUN80_08485, MUN80_21930, MUN80_08480, MUN80_21935, MUN80_10395, MUN80_10390, MUN80_08475, MUN80_21940), as in step 4 of module M00959.
(2) Urate => 5-Hydroxyisourate. Reaction R02106 or R09514. No gene is listed for this step.
(3) 5-Hydroxyisourate => 5-Hydroxy-2-oxo-4-ureido-2,5-dihydro-1H-imidazole-5-carboxylate. 5-Hydroxyisourate + H2O <=> 5-Hydroxy-2-oxo-4-ureido-2,5-dihydro-1H-imidazole-5-carboxylate (R06601, EC 3.5.2.17). Catalysed by 5-hydroxyisourate hydrolase: uraH (MUN80_25790).
(4) 5-Hydroxy-2-oxo-4-ureido-2,5-dihydro-1H-imidazole-5-carboxylate => (S)-Allantoin. 5-Hydroxy-2-oxo-4-ureido-2,5-dihydro-1H-imidazole-5-carboxylate <=> (S)-Allantoin + CO2 (R06604, EC 4.1.1.97). Catalysed by 2-oxo-4-hydroxy-4-carboxy-5-ureidoimidazoline decarboxylase: uraD (MUN80_25785).
(5) (S)-Allantoin <=> Allantoate. (S)-Allantoin + H2O <=> Allantoate (R02425, EC 3.5.2.5). Catalysed by allantoinase: allB (MUN80_25770).
(6) Allantoate <=> Urea. Reaction R02422. No gene is listed for this step.

[Further reactions]
AMP => Adenine. AMP + H2O <=> Adenine + D-Ribose 5-phosphate (R00182, EC 3.2.2.4). Catalysed by AMP nucleosidase: MUN80_14505.
Adenine => Hypoxanthine. Adenine + H2O <=> Hypoxanthine + Ammonia (R01244, EC 3.5.4.2). Catalysed by adenine deaminase: ade (MUN80_09415).
Hypoxanthine => IMP. IMP + Diphosphate <=> Hypoxanthine + 5-Phospho-alpha-D-ribose 1-diphosphate (R01132, EC 2.4.2.8). Catalysed by hypoxanthine phosphoribosyltransferase: hpt (MUN80_10630).
Adenine <=> Deoxyadenosine. Deoxyadenosine + Orthophosphate <=> Adenine + 2-Deoxy-D-ribose 1-phosphate (R02557, EC 2.4.2.1). Catalysed by purine-nucleoside phosphorylase: MUN80_11905.
Deoxyadenosine => dAMP. ATP + Deoxyadenosine <=> ADP + dAMP (R02089, EC 2.7.1.76). Catalysed by deoxyadenosine/deoxycytidine kinase: MUN80_11455.
dAMP <=> dADP. ATP + dAMP <=> ADP + dADP (R01547, EC 2.7.4.3). Catalysed by adenylate kinase: MUN80_10635.
dAMP <=> Deoxyadenosine. dAMP + H2O <=> Deoxyadenosine + Orthophosphate (R02088, EC 3.1.3.5). Catalysed by 5'-nucleotidase: MUN80_24465; 5'/3'-nucleotidase: surE.
Deoxyinosine <=> Hypoxanthine. Deoxyinosine + Orthophosphate <=> Hypoxanthine + 2-Deoxy-D-ribose 1-phosphate (R02748, EC 2.4.2.1). Catalysed by purine-nucleoside phosphorylase: MUN80_11905.
Adenosine <=> Adenine. Adenosine + Orthophosphate <=> Adenine + alpha-D-Ribose 1-phosphate (R01561, EC 2.4.2.1). Catalysed by purine-nucleoside phosphorylase: MUN80_11905.
Xanthine => Xanthosine 5'-phosphate. Xanthosine 5'-phosphate + Diphosphate <=> Xanthine + 5-Phospho-alpha-D-ribose 1-diphosphate (R02142, EC 2.4.2.8). Catalysed by hypoxanthine phosphoribosyltransferase: hpt.
Xanthosine 5'-phosphate => Xanthosine. Xanthosine 5'-phosphate + H2O <=> Xanthosine + Orthophosphate (R02719, EC 3.1.3.5). Catalysed by 5'-nucleotidase: MUN80_24465; 5'/3'-nucleotidase: surE.
Xanthosine <=> Xanthine. Xanthosine + Orthophosphate <=> Xanthine + alpha-D-Ribose 1-phosphate (R02297, EC 2.4.2.1). Catalysed by purine-nucleoside phosphorylase: MUN80_11905.
Allantoate => (S)-Ureidoglycine. Allantoate + H2O <=> (S)-Ureidoglycine + Ammonia + CO2 (R02423, EC 3.5.3.9). Catalysed by allantoate deiminase: MUN80_25775.
(S)-Ureidoglycine => (S)-Ureidoglycolate. (S)-Ureidoglycine + H2O <=> (S)-Ureidoglycolate + Ammonia (R05554, EC 3.5.3.26). Catalysed by (S)-ureidoglycine aminohydrolase: allE (MUN80_25780).
Urea => HCO3- + Ammonia. Urea + 2 H2O <=> HCO3- + 2 Ammonia (R13420, EC 3.5.1.5). Catalysed by urease subunit alpha: ureC (MUN80_25735); urease subunit gamma/beta: MUN80_25725.
ATP => 3',5'-Cyclic AMP. ATP <=> 3',5'-Cyclic AMP + Diphosphate (R00089, EC 4.6.1.1). Catalysed by adenylate cyclase: MUN80_23890.
Guanine => GMP. GMP + Diphosphate <=> Guanine + 5-Phospho-alpha-D-ribose 1-diphosphate (R01229, EC 2.4.2.8). Catalysed by hypoxanthine phosphoribosyltransferase: hpt.
dGTP => dGMP. dGTP + H2O <=> dGMP + Diphosphate (R01855, EC 3.6.1.-). Catalysed by XTP/dITP diphosphohydrolase: MUN80_00175.
dGMP <=> Deoxyguanosine. dGMP + H2O <=> Deoxyguanosine + Orthophosphate (R01968, EC 3.1.3.5). Catalysed by 5'-nucleotidase: MUN80_24465; 5'/3'-nucleotidase: surE.
dGMP <=> dGDP. ATP + dGMP <=> ADP + dGDP (R02090, EC 2.7.4.8). Catalysed by guanylate kinase: gmk.
N6-Succino-2-amino-2'-deoxyadenylate => dZMP. N6-Succino-2-amino-2'-deoxyadenylate <=> dZMP + Fumarate (R12851, EC 4.3.2.2). Catalysed by adenylosuccinate lyase: purB.
dZMP => dZDP. dZMP + ATP <=> dZDP + ADP (R12852, EC 2.7.4.8). Catalysed by guanylate kinase: gmk.
dZDP => dZTP. dZDP + ATP <=> dZTP + ADP (R12853, EC 2.7.4.6). Catalysed by nucleoside-diphosphate kinase: MUN80_08035.
Deoxyguanosine <=> Guanine. Deoxyguanosine + Orthophosphate <=> Guanine + 2-Deoxy-D-ribose 1-phosphate (R01969, EC 2.4.2.1). Catalysed by purine-nucleoside phosphorylase: MUN80_11905.
GTP => Guanosine 3'-diphosphate 5'-triphosphate. ATP + GTP <=> AMP + Guanosine 3'-diphosphate 5'-triphosphate (R00429, EC 2.7.6.5). Catalysed by GTP diphosphokinase / guanosine-3',5'-bis(diphosphate) 3'-diphosphatase: MUN80_23140.
Guanosine 3'-diphosphate 5'-triphosphate <=> Guanosine 3',5'-bis(diphosphate). Guanosine 3'-diphosphate 5'-triphosphate + H2O <=> Guanosine 3',5'-bis(diphosphate) + Orthophosphate (R03409, EC 3.6.1.11, 3.6.1.40). Catalysed by exopolyphosphatase / guanosine-5'-triphosphate,3'-diphosphate pyrophosphatase: MUN80_00735, MUN80_15840.
Guanosine 3',5'-bis(diphosphate) <=> GDP. Guanosine 3',5'-bis(diphosphate) + H2O <=> GDP + Diphosphate (R00336, EC 3.1.7.2). Catalysed by GTP diphosphokinase / guanosine-3',5'-bis(diphosphate) 3'-diphosphatase: MUN80_23140.
GTP => 3',5'-Cyclic GMP. GTP <=> 3',5'-Cyclic GMP + Diphosphate (R00434, EC 4.6.1.1). Catalysed by adenylate cyclase: MUN80_23890.
IDP <=> ITP. ATP + IDP <=> ADP + ITP (R00722, EC 2.7.4.6). Catalysed by nucleoside-diphosphate kinase: MUN80_08035.
ITP => IMP. ITP + H2O <=> IMP + Diphosphate (R00720, EC 3.6.1.66). Catalysed by XTP/dITP diphosphohydrolase: MUN80_00175.
alpha-D-Ribose 1-phosphate <=> D-Ribose 5-phosphate (R01057, EC 5.4.2.2). Catalysed by phosphoglucomutase: MUN80_22100.
XTP => Xanthosine 5'-phosphate. XTP + H2O <=> Xanthosine 5'-phosphate + Diphosphate (R02720, EC 3.6.1.66). Catalysed by XTP/dITP diphosphohydrolase: MUN80_00175.
dIDP <=> dITP. ATP + dIDP <=> ADP + dITP (R03530, EC 2.7.4.6). Catalysed by nucleoside-diphosphate kinase: MUN80_08035.
dITP => 2'-Deoxyinosine 5'-phosphate. dITP + H2O <=> 2'-Deoxyinosine 5'-phosphate + Diphosphate (R03531, EC 3.6.1.66). Catalysed by XTP/dITP diphosphohydrolase: MUN80_00175.
3'-AMP => Adenosine. 3'-AMP + H2O <=> Adenosine + Orthophosphate (R01562, EC 3.1.3.6). Catalysed by 5'/3'-nucleotidase: surE.
Guanosine 3'-phosphate => Guanosine. Guanosine 3'-phosphate + H2O <=> Guanosine + Orthophosphate (R02148, EC 3.1.3.6). Catalysed by 5'/3'-nucleotidase: surE.
Sulfate => Adenylyl sulfate. ATP + Sulfate <=> Diphosphate + Adenylyl sulfate (R00529, EC 2.7.7.4). Catalysed by sulfate adenylyltransferase subunit 1: MUN80_09710; sulfate adenylyltransferase subunit 2: cysD (MUN80_09715).

[Compounds on the reference map, across all species]
ATP; ADP; CO2; Ammonia; AMP; GDP; Glycine; DNA; GTP; RNA; Glyoxylate; 3'-Phosphoadenylyl sulfate; Adenosine 3',5'-bisphosphate; Sulfate; L-Glutamine; ITP; Urea; IDP; D-Ribose 5-phosphate; 5-Phospho-alpha-D-ribose 1-diphosphate; IMP; dATP; GMP; Adenine; Carbamoyl phosphate; dADP; Oxalate; Adenosine; Adenylyl sulfate; Guanine; Hypoxanthine; dGTP; HCO3-; Inosine; ADP-ribose; Deoxyguanosine; dAMP; dGDP; dGMP; Urate; Xanthine; Guanosine; Allantoate; Deoxyadenosine; 3',5'-Cyclic AMP; (S)-Ureidoglycolate; alpha-D-Ribose 1-phosphate; Xanthosine 5'-phosphate; XTP; Oxalureate; 3',5'-Cyclic GMP; Guanosine 3',5'-bis(diphosphate); P1,P4-Bis(5'-adenosyl)tetraphosphate; P1,P4-Bis(5'-guanosyl) tetraphosphate; dIDP; dITP; 3'-AMP; Oxamate; Xanthosine; (S)-Ureidoglycine; (R)(-)-Allantoin; (S)-Allantoin; 2',3'-Cyclic AMP; N-Formiminoglycine; 5-Phosphoribosylamine; Aminoimidazole ribotide; Adenosine tetraphosphate; Inosine 5'-tetraphosphate; N6-(1,2-Dicarboxyethyl)-AMP; 5'-Phosphoribosylglycinamide; 5-Amino-4-imidazolecarboxyamide; 5'-Phosphoribosyl-N-formylglycinamide; P1,P4-Bis(5'-xanthosyl) tetraphosphate; Guanosine 3'-diphosphate 5'-triphosphate; 2-(Formamido)-N1-(5'-phosphoribosyl)acetamidine; 1-(5'-Phosphoribosyl)-5-amino-4-imidazolecarboxamide; 1-(5'-Phosphoribosyl)-5-formamido-4-imidazolecarboxamide; 1-(5-Phospho-D-ribosyl)-5-amino-4-imidazolecarboxylate; 1-(5'-Phosphoribosyl)-5-amino-4-(N-succinocarboxamide)-imidazole; 5-Aminoimidazole; Deoxyinosine; Urate-3-ribonucleoside; 5-Ureido-4-imidazole carboxylate; 5-Amino-4-imidazole carboxylate; Acetyl adenylate; Guanosine 3'-phosphate; 2',3'-Cyclic GMP; Imidazolone; 2'-Deoxyinosine 5'-phosphate; P1,P3-Bis(5'-adenosyl) triphosphate; 5'-Benzoylphosphoadenosine; 5'-Butyrylphosphoinosine; 5-Hydroxyisourate; 5-Hydroxy-2-oxo-4-ureido-2,5-dihydro-1H-imidazole-5-carboxylate; 5-Carboxyamino-1-(5-phospho-D-ribosyl)imidazole; N6-Succino-2-amino-2'-deoxyadenylate; dZMP; dZDP; dZTP; 8-Hydroxyadenine; 2,8-Dihydroxyadenine

[Modules complete in this genome]
De novo purine biosynthesis, PRPP + glutamine => IMP (M00048)
Adenine ribonucleotide biosynthesis, IMP => ADP,ATP (M00049)
Guanine ribonucleotide biosynthesis, IMP => GDP,GTP (M00050)
Deoxyribonucleotide biosynthesis, ADP/GDP/CDP/UDP => dATP/dGTP/dCTP/dUTP (M00053)
Guanine ribonucleotide degradation, GMP => Urate (M00959)

[Related pathways]
Pentose phosphate pathway; Arginine biosynthesis; Alanine, aspartate and glutamate metabolism; Glycine, serine and threonine metabolism; Histidine metabolism; Glyoxylate and dicarboxylate metabolism; Thiamine metabolism; Riboflavin metabolism; Folate biosynthesis
